# Selenocompound metabolism - Halorubrum salinarum
KEGG pathway hsai00450
Organism: Halorubrum salinarum (Prokaryotes > Archaea > Methanobacteriota > Halorubrum)
The steps and any description are KEGG's general ones. This genome's genes are matched to them by orthology.
Class: Metabolism > Metabolism of other amino acids

Reactions
L-Selenocysteine => L-Alanine + Hydrogen selenide. L-Selenocysteine + Reduced acceptor <=> Hydrogen selenide + L-Alanine + Acceptor (R03599, EC 4.4.1.16). Catalysed by cysteine desulfurase / selenocysteine lyase: HPS36_09195, HPS36_10820, sufS (HPS36_14570).
Selenohomocysteine => L-Selenomethionine. Selenohomocysteine + 5-Methyltetrahydropteroyltri-L-glutamate <=> L-Selenomethionine + Tetrahydropteroyltri-L-glutamate (R09365, EC 2.1.1.14). Catalysed by 5-methyltetrahydropteroyltriglutamate--homocysteine methyltransferase: HPS36_09150, HPS36_09155.
L-Selenomethionine => Selenomethionyl-tRNA(Met). ATP + L-Selenomethionine + tRNA(Met) <=> AMP + Diphosphate + Selenomethionyl-tRNA(Met) (R04773, EC 6.1.1.10). Catalysed by methionyl-tRNA synthetase: metG (HPS36_03290).
Selenite => Hydrogen selenide. Hydrogen selenide + 3 NADP+ + 3 H2O <=> Selenite + 3 NADPH + 5 H+ (R03596, EC 1.8.1.9). Catalysed by thioredoxin reductase (NADPH): HPS36_01550, HPS36_05280, HPS36_12525, HPS36_15210.
Methylselenic acid => Methaneselenol. 2 NADPH + 2 H+ + Methylselenic acid <=> 2 NADP+ + 2 H2O + Methaneselenol (R09372, EC 1.8.1.9). Catalysed by thioredoxin reductase (NADPH): HPS36_01550, HPS36_05280, HPS36_12525, HPS36_15210.
